Lipids in Luteimonas huabeiensis HB2
Subsystem of EMBL GEMs Luteimonas huabeiensis HB2, a genome-scale metabolic model of Luteimonas huabeiensis HB2. It holds 6 reactions and 3 genes.
The model file names no subsystems; reactions are grouped by the subsystem or pathway that their identifiers have in BiGG, VMH, KEGG or MetaCyc, so a group may be only a fragment of its pathway.

1. Acetyl CoA C acyltransferase  decanoyl CoA (ACACT5r_1), EC 2.3.1.16
   Acetyl-CoA + Decanoyl CoA <-> 3-Oxododecanoyl-CoA + CoA  (cytosol)
   Genes: WP_024890204.1

2. Acetyl CoA C acyltransferase  dodecanoyl CoA (ACACT6r_1)
   Acetyl-CoA + Dodecanoyl CoA n C120CoA <-> 3-Oxotetradecanoyl-CoA + CoA  (cytosol)
   Genes: WP_024890204.1

3. Acyl CoA dehydrogenase  2 methylbutnoyl CoA (ACOAD20), EC 1.3.99.2
   O2 + 2 2-Methylbutanoyl-CoA -> 2 H2O + 2 Trans-2-Methylbut-2-enoyl-CoA  (cytosol)
   Genes: WP_024890485.1

4. Acyl CoA dehydrogenase  decanoyl CoA (ACOAD4_1), EC 1.1.1, 1.3.99.3
   NAD+ + Decanoyl CoA <-> Trans-Dec-2-enoyl-CoA + H+ + NADH  (cytosol)
   Genes: WP_024890485.1

5. Acyl CoA dehydrogenase  dodecanoyl CoA (ACOAD5_1)
   NAD+ + Dodecanoyl CoA n C120CoA <-> H+ + NADH + Trans Dodec 2 enoyl CoA  (cytosol)
   Genes: WP_024890485.1

6. 3 hydroxyacyl CoA dehydrogenase (HACOADr)
   NAD+ + 3-Hydroxy-2-methylpropanoate -> H+ + NADH + S Methylmalonate semialdehyde  (cytosol)
   Genes: WP_024890205.1

Genes: WP_024890204.1, WP_024890485.1, WP_024890205.1